A KEGG organism pathway
Organism: Edwardsiella tarda (Prokaryotes > Bacteria > Enterobacteria > Edwardsiella)
Genes are placed on KEGG's reference pathway by orthology. The organism may not use every step.

[Reaction sequence 1]
Step 1: Phosphatidate => CDP-diacylglycerol. CTP + Phosphatidate <=> Diphosphate + CDP-diacylglycerol (R01799, EC 2.7.7.41). Catalysed by phosphatidate cytidylyltransferase: ETAF_0685.
Step 2: CDP-diacylglycerol => Phosphatidylserine. CDP-diacylglycerol + L-Serine <=> CMP + Phosphatidylserine (R01800, EC 2.7.8.8). Catalysed by CDP-diacylglycerol---serine O-phosphatidyltransferase: ETAF_0506.
Step 3: Phosphatidylserine => Phosphatidylethanolamine. Phosphatidylserine <=> Phosphatidylethanolamine + CO2 (R02055, EC 4.1.1.65). Catalysed by phosphatidylserine decarboxylase: ETAF_0295, ETAF_1744.

[Further reactions]
* 1,2-Diacyl-sn-glycerol => Phosphatidate. ATP + 1,2-Diacyl-sn-glycerol <=> ADP + Phosphatidate (R02240, EC 2.7.1.107). Catalysed by diacylglycerol kinase (ATP): ETAF_0190.
* Phosphatidylcholine => 1-Acyl-sn-glycero-3-phosphocholine. Phosphatidylcholine + H2O <=> 1-Acyl-sn-glycero-3-phosphocholine + Fatty acid (R01315, EC 3.1.1.4). Catalysed by phospholipase A1/A2: Phospholipase A1 precursor (ETAF_0102).
* Phosphatidylcholine => 2-Acyl-sn-glycero-3-phosphocholine. Phosphatidylcholine + H2O <=> 2-Acyl-sn-glycero-3-phosphocholine + Fatty acid (R01316, EC 3.1.1.32). Catalysed by phospholipase A1/A2: Phospholipase A1 precursor.
* sn-Glycero-3-phosphocholine => sn-Glycerol 3-phosphate + Choline. sn-Glycero-3-phosphocholine + H2O <=> Choline + sn-Glycerol 3-phosphate (R01030, EC 3.1.4.46). Catalysed by glycerophosphoryl diester phosphodiesterase: ETAF_2812, ETAF_3005.
* sn-Glycerol 3-phosphate <=> Glycerone phosphate. sn-Glycerol 3-phosphate + NAD+ <=> Glycerone phosphate + NADH + H+ (R00842, EC 1.1.1.94). Catalysed by glycerol-3-phosphate dehydrogenase (NAD(P)+): ETAF_3119.
* 1-Acyl-sn-glycerol 3-phosphate => Phosphatidate. Phosphatidate + CoA <=> 1-Acyl-sn-glycerol 3-phosphate + Acyl-CoA (R02241, EC 2.3.1.51). Catalysed by 1-acyl-sn-glycerol-3-phosphate acyltransferase: ETAF_0170.
* sn-Glycerol 3-phosphate <=> Glycerone phosphate. sn-Glycerol 3-phosphate + NADP+ <=> Glycerone phosphate + NADPH + H+ (R00844, EC 1.1.1.94). Catalysed by glycerol-3-phosphate dehydrogenase (NAD(P)+): ETAF_3119.
* sn-Glycerol 3-phosphate <=> Glycerone phosphate. sn-Glycerol 3-phosphate + FAD <=> Glycerone phosphate + FADH2 (R00848, EC 1.1.5.3). Catalysed by glycerol-3-phosphate dehydrogenase: ETAF_2810, ETAF_3000; glycerol-3-phosphate dehydrogenase subunit B: ETAF_2809; glycerol-3-phosphate dehydrogenase subunit C: ETAF_2808.
* sn-Glycerol 3-phosphate => 1-Acyl-sn-glycerol 3-phosphate. sn-Glycerol 3-phosphate + Acyl-CoA <=> 1-Acyl-sn-glycerol 3-phosphate + CoA (R00851, EC 2.3.1.15). Catalysed by glycerol-3-phosphate O-acyltransferase: ETAF_0189.
* sn-Glycerol 3-phosphate => 1-Acyl-sn-glycerol 3-phosphate. Acyl phosphate + sn-Glycerol 3-phosphate <=> 1-Acyl-sn-glycerol 3-phosphate + Orthophosphate (R12241, EC 2.3.1.275). Catalysed by acyl phosphate:glycerol-3-phosphate acyltransferase: plsY (ETAF_0411).
* Phosphatidylserine => 2-Acyl-sn-glycero-3-phosphoserine. Phosphatidylserine + H2O <=> 2-Acyl-sn-glycero-3-phosphoserine + Fatty acid (R04034, EC 3.1.1.32). Catalysed by phospholipase A1/A2: Phospholipase A1 precursor.
* Phosphatidylethanolamine => 1-Acyl-sn-glycero-3-phosphoethanolamine. Phosphatidylethanolamine + H2O <=> 1-Acyl-sn-glycero-3-phosphoethanolamine + Fatty acid (R02053, EC 3.1.1.4). Catalysed by phospholipase A1/A2: Phospholipase A1 precursor.
* sn-Glycero-3-phosphoethanolamine => Ethanolamine + sn-Glycerol 3-phosphate. sn-Glycero-3-phosphoethanolamine + H2O <=> Ethanolamine + sn-Glycerol 3-phosphate (R01470, EC 3.1.4.46). Catalysed by glycerophosphoryl diester phosphodiesterase: ETAF_2812, ETAF_3005.
* Phosphatidylethanolamine => 2-Acyl-sn-glycero-3-phosphoethanolamine. Phosphatidylethanolamine + H2O <=> 2-Acyl-sn-glycero-3-phosphoethanolamine + Fatty acid (R02054, EC 3.1.1.32). Catalysed by phospholipase A1/A2: Phospholipase A1 precursor.
* 2-Acyl-sn-glycero-3-phosphoethanolamine => Phosphatidylethanolamine. Acyl-[acyl-carrier protein] + 2-Acyl-sn-glycero-3-phosphoethanolamine <=> Acyl-carrier protein + Phosphatidylethanolamine (R04864, EC 2.3.1.40). Catalysed by acyl-[acyl-carrier-protein]-phospholipid O-acyltransferase / long-chain-fatty-acid--[acyl-carrier-protein] ligase: ETAF_2624.
* CDP-diacylglycerol => Phosphatidate. CDP-diacylglycerol + H2O <=> CMP + Phosphatidate (R01797, EC 3.6.1.26). Catalysed by CDP-diacylglycerol pyrophosphatase: ETAF_3058.
* CDP-diacylglycerol => Phosphatidylglycerophosphate. CDP-diacylglycerol + sn-Glycerol 3-phosphate <=> CMP + Phosphatidylglycerophosphate (R01801, EC 2.7.8.5). Catalysed by CDP-diacylglycerol---glycerol-3-phosphate 3-phosphatidyltransferase: ETAF_1842.
* Phosphatidylglycerophosphate => Phosphatidylglycerol. Phosphatidylglycerophosphate + H2O <=> Phosphatidylglycerol + Orthophosphate (R02029, EC 3.1.3.27). Catalysed by phosphatidylglycerophosphatase A: ETAF_0911; phosphatidylglycerophosphatase B: ETAF_1884; phosphatidylglycerophosphatase C: ETAF_0712.
* Phosphatidylglycerol => Cardiolipin. 2 Phosphatidylglycerol <=> Cardiolipin + Glycerol (R07390, EC 2.7.8.-). Catalysed by cardiolipin synthase A/B: ETAF_1407.

[Other genes on the map]
* ETAF_3030: Lysophospholipase L2 [K01048; EC 3.1.1.5]

This pathway is Glycerophospholipid metabolism - Edwardsiella tarda.
KEGG pathway etd00564
Class: Metabolism > Lipid metabolism

[Modules complete in this genome]
* Phosphatidylethanolamine (PE) biosynthesis, PA => PS => PE (M00093)
